Pantothenate and CoA biosynthesis - Chryseobacterium gotjawalense
KEGG pathway chrc00770
Organism: Chryseobacterium gotjawalense (Prokaryotes > Bacteria > Bacteroidota > Chryseobacterium)
Genes are placed on KEGG's reference pathway by orthology. The organism may not use every step.
Class: Metabolism > Metabolism of cofactors and vitamins

[Coenzyme A biosynthesis, pantothenate => CoA (module M00120, complete in this genome)]
Step 1: Pantothenate => D-4'-Phosphopantothenate. ATP + Pantothenate <=> ADP + D-4'-Phosphopantothenate (R03018, EC 2.7.1.33). Catalysed by type III pantothenate kinase: QGN23_10545.
Step 2: D-4'-Phosphopantothenate => (R)-4'-Phosphopantothenoyl-L-cysteine. CTP + D-4'-Phosphopantothenate + L-Cysteine <=> CMP + Diphosphate + (R)-4'-Phosphopantothenoyl-L-cysteine (R04231, EC 6.3.2.5). Catalysed by phosphopantothenoylcysteine decarboxylase / phosphopantothenate---cysteine ligase: coaBC (QGN23_09490).
Step 3: (R)-4'-Phosphopantothenoyl-L-cysteine => Pantetheine 4'-phosphate. (R)-4'-Phosphopantothenoyl-L-cysteine <=> Pantetheine 4'-phosphate + CO2 (R03269, EC 4.1.1.36). Catalysed by phosphopantothenoylcysteine decarboxylase / phosphopantothenate---cysteine ligase: coaBC.
Step 4: Pantetheine 4'-phosphate <=> Dephospho-CoA. ATP + Pantetheine 4'-phosphate <=> Diphosphate + Dephospho-CoA (R03035, EC 2.7.7.3). Catalysed by pantetheine-phosphate adenylyltransferase: coaD (QGN23_12250).
Step 5: Dephospho-CoA => CoA. ATP + Dephospho-CoA <=> ADP + CoA (R00130, EC 2.7.1.24). Catalysed by dephospho-CoA kinase: coaE (QGN23_12075).

[Pantothenate biosynthesis, valine/L-aspartate => pantothenate (module M00119, partly present)]
Step 1: L-Valine <=> 3-Methyl-2-oxobutanoic acid. L-Valine + 2-Oxoglutarate <=> 3-Methyl-2-oxobutanoic acid + L-Glutamate (R01214, EC 2.6.1.42). Catalysed by branched-chain amino acid aminotransferase: QGN23_02410.
Step 2: 3-Methyl-2-oxobutanoic acid => 2-Dehydropantoate. 5,10-Methylenetetrahydrofolate + 3-Methyl-2-oxobutanoic acid + H2O <=> Tetrahydrofolate + 2-Dehydropantoate (R01226, EC 2.1.2.11). Catalysed by 3-methyl-2-oxobutanoate hydroxymethyltransferase: panB (QGN23_09095).
Step 3: 2-Dehydropantoate <=> (R)-Pantoate. Reaction R02472. No gene is listed for this step.
Step 4: New starting compound: L-Aspartate => beta-Alanine. L-Aspartate <=> beta-Alanine + CO2 (R00489, EC 4.1.1.11). Catalysed by aspartate 1-decarboxylase: QGN23_14590.
Step 5: (R)-Pantoate + beta-Alanine => Pantothenate. ATP + (R)-Pantoate + beta-Alanine <=> AMP + Diphosphate + Pantothenate (R02473, EC 6.3.2.1). Catalysed by pantoate--beta-alanine ligase: panC (QGN23_07065).

[Further reactions]
3-Aminopropanal => beta-Alanine. 3-Aminopropanal + NAD+ + H2O <=> beta-Alanine + NADH + H+ (R00904, EC 1.2.1.3). Catalysed by aldehyde dehydrogenase (NAD+): QGN23_05045, QGN23_06765.
Acyl-carrier protein => Pantetheine 4'-phosphate + Apo-[acyl-carrier protein]. Acyl-carrier protein + H2O <=> Pantetheine 4'-phosphate + Apo-[acyl-carrier protein] (R01623, EC 3.1.4.14). Catalysed by acyl carrier protein phosphodiesterase: QGN23_11515.
Pantetheine => Pantetheine 4'-phosphate. ATP + Pantetheine <=> ADP + Pantetheine 4'-phosphate (R02971, EC 2.7.1.33). Catalysed by type III pantothenate kinase: QGN23_10545.
N-((R)-Pantothenoyl)-L-cysteine => (R)-4'-Phosphopantothenoyl-L-cysteine. ATP + N-((R)-Pantothenoyl)-L-cysteine <=> ADP + (R)-4'-Phosphopantothenoyl-L-cysteine (R04391, EC 2.7.1.33). Catalysed by type III pantothenate kinase: QGN23_10545.

[Modules complete in this genome]
Coenzyme A biosynthesis, pantothenate => CoA (M00120)
